(R)-mevalonate degradation in Kaistella treverensis

Class: Metabolic intermediate metabolism. Proteins placed by automatic annotation (unreviewed entries).

Sub-pathway: (S)-3-hydroxy-3-methylglutaryl-CoA from (R)-mevalonate
Step 1 of 1: hydroxymethylglutaryl-CoA reductase (EC 1.1.1.88). Genes: SAMN05421638_1707 (A0A1I3MP53)
  (R)-mevalonate + 2 NAD(+) + CoA = (3S)-3-hydroxy-3-methylglutaryl-CoA + 2 NADH + 2 H(+) [RHEA:14833]
